Selenocysteinyl-tRNA(Sec) biosynthesis in Helicobacter heilmannii

Class: Aminoacyl-tRNA biosynthesis. Proteins placed by automatic annotation (unreviewed entries).

Sub-pathway: L-seryl-tRNA(Sec) from L-serine and tRNA(Sec)
Step 1 of 1: serine--tRNA ligase (EC 6.1.1.11). Genes: serS (HHE01_07720, A0A0K2XPT9)
  tRNA(Sec) + L-serine + ATP = L-seryl-tRNA(Sec) + AMP + diphosphate + H(+) [RHEA:42580]
  tRNA(Ser) + L-serine + ATP = L-seryl-tRNA(Ser) + AMP + diphosphate + H(+) [RHEA:12292]

Sub-pathway: selenocysteinyl-tRNA(Sec) from L-seryl-tRNA(Sec) (bacterial route)
Step 1 of 1: L-seryl-tRNA(Sec) selenium transferase (EC 2.9.1.1). Genes: selA (HHE01_10760, A0A0K2YB82)
  L-seryl-tRNA(Sec) + selenophosphate + H(+) = L-selenocysteinyl-tRNA(Sec) + phosphate [RHEA:22728]
